Organism: Engelhardtia mirabilis. Proteins placed by automatic annotation (unreviewed entries).

Sub-pathway: L-tryptophan from chorismate
Step 3 of 5: phosphoribosylanthranilate isomerase (EC 5.3.1.24). Genes: trpF (Pla133_42360, A0A518BQ88)
  N-(5-phospho-beta-D-ribosyl)anthranilate = 1-(2-carboxyphenylamino)-1-deoxy-D-ribulose 5-phosphate [RHEA:21540]

Pathway: L-tryptophan biosynthesis (amino-acid biosynthesis) in Engelhardtia mirabilis.
